A KEGG organism pathway
Organism: Brachybacterium vulturis (Prokaryotes > Bacteria > Actinomycetota > Brachybacterium)
Projected from a reference pathway through KEGG orthologs, so not all of it need apply to this organism.
Only part of this genome's gene assignments is listed here.

## Genes
CFK38_01620: peptidylprolyl isomerase [K03767; EC 5.2.1.8]

This pathway is Viral life cycle - HIV-1 - Brachybacterium vulturis.
KEGG pathway brz03250
Class: Genetic Information Processing > Information processing in viruses
